Glycine and Serine Metabolism in Methylobacterium aquaticum MA 22A
Subsystem of EMBL GEMs Methylobacterium aquaticum MA 22A, a genome-scale metabolic model of Methylobacterium aquaticum MA 22A. It holds 12 reactions and 16 genes.
The model file names no subsystems; reactions are grouped by the subsystem or pathway that their identifiers have in BiGG, VMH, KEGG or MetaCyc, so a group may be only a fragment of its pathway.

reaction | equation | compartment | EC | gene rule | PMID
Alanine glyoxylate aminotransferase  irreversible | L-Alanine + Glyoxylate ⇌ Glycine + Pyruvate | cytosol | 2.6.1.44 | WP_060850958.1 | -
Glycine hydroxymethyltransferase, reversible | L-Serine + 5,6,7,8-Tetrahydrofolate ⇌ Glycine + H2O + 5,10-Methylenetetrahydrofolate | cytosol | 2.1.2.1 | WP_060848751.1 or WP_060849095.1 | -
Glycine C-acetyltransferase | Acetyl-CoA + Glycine ⇌ L-2-Amino-3-oxobutanoate + CoA | cytosol | 2.3.1.37 | WP_060846022.1 | -
D-serine dehydrogenase | NADP+ + D-Serine ⇌ 2-Aminomalonate semialdehyde + H+ + NADPH | cytosol | - | WP_060848286.1 | -
L-serine dehydrogenase | NADP+ + L-Serine ⇌ 2-Aminomalonate semialdehyde + H+ + NADPH | cytosol | 1.1.1.276 | WP_060848286.1 or WP_060848781.1 | -
Glycerate kinase | ATP + (R)-Glycerate → D-Glycerate 2-phosphate + ADP + H+ | cytosol | 2.7.1.31 | WP_060846180.1 | -
Phosphoglycerate dehydrogenase | 3-Phospho-D-glycerate + NAD+ → 3-Phosphohydroxypyruvate + H+ + NADH | cytosol | 1.1.1.95 | WP_060845668.1 or WP_060850242.1 or WP_060850255.1 | -
Phosphoserine transaminase | 3-Phosphohydroxypyruvate + L-Glutamate → 2-Oxoglutarate + O-Phospho-L-serine | cytosol | 2.6.1.52 | WP_060850254.1 | -
Phosphoserine phosphatase (L-serine) | H2O + O-Phospho-L-serine → Phosphate + L-Serine | cytosol | 3.1.3.3 | WP_060847606.1 | -
L-serine deaminase | L-Serine → Ammonium + Pyruvate | cytosol | 4.3.1.19 | WP_060848971.1 or WP_060849300.1 or WP_060849747.1 | -
D-serine deaminase | D-Serine → Ammonium + Pyruvate | cytosol | 4.3.1.18 | WP_060848971.1 | -
L-threonine dehydrogenase | NAD+ + L-Threonine → L-2-Amino-3-oxobutanoate + H+ + NADH | cytosol | 1.1.1.103 | WP_060846627.1 | -